L-alanine degradation via transaminase pathway in Porcisia hertigi

Class: Amino-acid degradation. Proteins placed by automatic annotation (unreviewed entries).

Other members. Genes: JKF63_07509 (A0A836ID12), JKF63_07510 (A0A836IQ17)
